Pathway: Drug metabolism - cytochrome P450 - Dendroctonus ponderosae (mountain pine beetle)
KEGG pathway dpa00982
Organism: Dendroctonus ponderosae (mountain pine beetle) (Eukaryotes > Animals > Insects > Coleoptera)
Projected from a reference pathway through KEGG orthologs, so not all of it need apply to this organism.
Class: Metabolism > Xenobiotics biodegradation and metabolism

[Reactions]
  Morphine (BAN) => Morphine-3-glucuronide. Morphine + UDP-glucuronate <=> Morphine-3-glucuronide + UDP (R08262, EC 2.4.1.17). Catalysed by glucuronosyltransferase: 109534167, 109534420, 109534421, 109535443, 109536338, 109538474, 109544868, 109545142.
  Morphine (BAN) => Morphine-6-glucuronide. Morphine + UDP-glucuronate <=> Morphine-6-glucuronide + UDP (R08263, EC 2.4.1.17). Catalysed by glucuronosyltransferase: 109534167, 109534420, 109534421, 109535443, 109536338, 109538474, 109544868, 109545142.
  Codeine (USP) => Codeine-6-glucuronide. UDP-glucuronate + Codeine <=> UDP + Codeine-6-glucuronide (R08261, EC 2.4.1.17). Catalysed by glucuronosyltransferase: 109534167, 109534420, 109534421, 109535443, 109536338, 109538474, 109544868, 109545142.
  Aldophosphamide => 4-Glutathionyl cyclophosphamide. Aldophosphamide + Glutathione <=> 4-Glutathionyl cyclophosphamide + H2O (R08280, EC 2.5.1.18). Catalysed by glutathione S-transferase: 109533063, 109533064, 109533072, 109533074, 109533644, 109534025, 109534346, 109534463, 109534512, 109534514, 109534515, 109534537, GstT3 (109536401), 109540455, 109540539, 109541879, 109542472, 109543966, 109544979, 125504292; prostaglandin-H2 D-isomerase / glutathione transferase: 109533645, 109538099, 109539292, 109543303.
  Aldophosphamide => Alcophosphamide. Aldophosphamide + NADH + H+ <=> Alcophosphamide + NAD+ (R08281, EC 1.1.1.1). Catalysed by S-(hydroxymethyl)glutathione dehydrogenase / alcohol dehydrogenase: Fdh (109537737).
  Aldophosphamide => Carboxyphosphamide. Aldophosphamide + NAD+ + H2O <=> Carboxyphosphamide + NADH + H+ (R08282, EC 1.2.1.5). Catalysed by aldehyde dehydrogenase (NAD(P)+): 109536810, 109544487.
  Aldophosphamide => Carboxyphosphamide. Aldophosphamide + NADP+ + H2O <=> Carboxyphosphamide + NADPH + H+ (R08283, EC 1.2.1.5). Catalysed by aldehyde dehydrogenase (NAD(P)+): 109536810, 109544487.
  2-Phenyl-1,3-propanediol monocarbamate => 3-Carbamoyl-2-phenylpropionaldehyde. 2-Phenyl-1,3-propanediol monocarbamate + NAD+ <=> 3-Carbamoyl-2-phenylpropionaldehyde + NADH + H+ (R08306, EC 1.1.1.1). Catalysed by S-(hydroxymethyl)glutathione dehydrogenase / alcohol dehydrogenase: Fdh.
  3-Carbamoyl-2-phenylpropionaldehyde => 3-Carbamoyl-2-phenylpropionic acid. 3-Carbamoyl-2-phenylpropionaldehyde + NAD+ + H2O <=> 3-Carbamoyl-2-phenylpropionic acid + NADH + H+ (R08307, EC 1.2.1.5). Catalysed by aldehyde dehydrogenase (NAD(P)+): 109536810, 109544487.
  4-Hydroxy-5-phenyltetrahydro-1,3-oxazin-2-one => 5-Phenyl-1,3-oxazinane-2,4-dione. 4-Hydroxy-5-phenyltetrahydro-1,3-oxazin-2-one + NAD+ <=> 5-Phenyl-1,3-oxazinane-2,4-dione + NADH + H+ (R08310, EC 1.1.1.1). Catalysed by S-(hydroxymethyl)glutathione dehydrogenase / alcohol dehydrogenase: Fdh.
